microRNA family: miR-147 (seed UGUGCGG)
Species: Gallus gallus
Database: TargetScanHuman 8.0
Description: Members: gga-miR-147 GUGUGCGGAAAUGCUUCUGC
Method: default predictions from seed matches in 3' UTRs; a lower score predicts stronger repression; sites lie in this species' sequence aligned to the human 3' UTR, and genes are matched by the human symbol

Cumulative weighted context++ score -0.4 or lower (1):
- COX4I1 (cytochrome c oxidase subunit 4I1)

Score from -0.4 to -0.2 (3):
AC005609.1, B4GALT5, BDNF

Score weaker than -0.2, or not scored (5):
- PDXK (pyridoxal (pyridoxine, vitamin B6) kinase)
- HIF1A (hypoxia inducible factor 1 alpha subunit)
- MEF2A (myocyte enhancer factor 2A)
- PPTC7 (PTC7 protein phosphatase homolog)
- CPEB2 (cytoplasmic polyadenylation element binding protein 2)
